Glycolysis / Gluconeogenesis in Herminiimonas arsenicoxydans
Subsystem of EMBL GEMs Herminiimonas arsenicoxydans, a genome-scale metabolic model of Herminiimonas arsenicoxydans. It holds 16 reactions and 19 genes.
The model file names no subsystems; reactions are grouped by the subsystem or pathway that their identifiers have in BiGG, VMH, KEGG or MetaCyc, so a group may be only a fragment of its pathway.

1. Alcohol dehydrogenase (ethanol, NADP) (ALCD2y), EC 1.1.1.1, 1.1.1.184, 1.1.1.2
   Ethanol + NADP+ ⇌ Acetaldehyde + H+ + NADPH  (cytosol)
   Genes: WP_009459598.1 or WP_011871098.1

2. Enolase (ENO), EC 4.2.1.11
   D-Glycerate 2-phosphate ⇌ H2O + Phosphoenolpyruvate  (cytosol)
   Genes: WP_011871596.1

3. Pyruvate kinase (PYK), EC 2.7.1.40
   ADP + H+ + Phosphoenolpyruvate → ATP + Pyruvate  (cytosol)
   Genes: WP_011869906.1 or WP_011871491.1

4. Pyruvate dehydrogenase (PDH), EC 2.3.1.12
   CoA + NAD+ + Pyruvate → Acetyl-CoA + CO2 + NADH  (cytosol)
   Genes: (WP_011870281.1 and WP_011870282.1 and WP_011870283.1) or (WP_011870281.1 and WP_011870282.1 and WP_011871253.1)

5. Phosphoenolpyruvate synthase (PPS), EC 2.7.9.2
   ATP + H2O + Pyruvate → AMP + 2 H+ + Phosphoenolpyruvate + Phosphate  (cytosol)
   Genes: WP_011870859.1

6. Fructose-bisphosphate aldolase (FBA), EC 4.1.2.13
   D-Fructose 1,6-bisphosphate ⇌ Dihydroxyacetone phosphate + Glyceraldehyde 3-phosphate  (cytosol)
   Genes: WP_011871989.1

7. Triose-phosphate isomerase (TPI), EC 5.3.1.1
   Dihydroxyacetone phosphate ⇌ Glyceraldehyde 3-phosphate  (cytosol)
   Genes: WP_011871310.1

8. Glyceraldehyde-3-phosphate dehydrogenase (GAPD), EC 1.2.1.59
   Glyceraldehyde 3-phosphate + NAD+ + Phosphate ⇌ 3-Phospho-D-glyceroyl phosphate + H+ + NADH  (cytosol)
   Genes: WP_011870378.1

9. Phosphoglycerate kinase (PGK), EC 2.7.2.3
   3-Phospho-D-glycerate + ATP ⇌ 3-Phospho-D-glyceroyl phosphate + ADP  (cytosol)
   Genes: WP_011871990.1

10. Fructose-bisphosphatase (FBP), EC 3.1.3.11
   D-Fructose 1,6-bisphosphate + H2O → D-Fructose 6-phosphate + Phosphate  (cytosol)
   Genes: WP_011870118.1

11. Glucose 6 phosphate isomerase (G6PI3), EC 5.3.1.9
   Beta D glucose 6 phosphate ⇌ D-Fructose 6-phosphate  (cytosol)
   Genes: WP_041322220.1

12. Glucose-6-phosphate isomerase (PGI), EC 5.3.1.9
   D-Glucose 6-phosphate ⇌ D-Fructose 6-phosphate  (cytosol)
   Genes: WP_041322220.1

13. Phosphoglycerate mutase (PGM), EC 5.4.2.12
   D-Glycerate 2-phosphate ⇌ 3-Phospho-D-glycerate  (cytosol)
   Genes: WP_011872341.1 or WP_041322040.1

14. Glycogen phosphorylase (GLCP)
   Glycogen + Phosphate → D-Glucose 1-phosphate  (cytosol)

15. Glucose-1-phosphate adenylyltransferase (GLGC), EC 2.7.7.27
   ATP + D-Glucose 1-phosphate + H+ → ADPglucose + Diphosphate  (cytosol)
   Genes: WP_011870836.1

16. Glycogen synthase (ADPGlc) (GLCS1), EC 2.4.1.21
   ADPglucose → ADP + Glycogen + H+  (cytosol)

Genes: WP_009459598.1, WP_011871098.1, WP_011871596.1, WP_011871989.1, WP_011870118.1, WP_041322220.1, WP_011870378.1, WP_011870836.1, WP_011870281.1, WP_011870282.1, WP_011870283.1, WP_011871253.1, WP_011871990.1, WP_011872341.1, WP_041322040.1, WP_011870859.1, WP_011869906.1, WP_011871491.1, WP_011871310.1